Organism: Microbotryum saponariae. Proteins placed by automatic annotation (unreviewed entries).

Other members. Genes: BZ3500_MVSOF-1268-A1-R1_CHR6-3G08900 (A0A2X0L4Z0), BZ3500_MVSOF-1268-A1-R1_CHR6-3G08901 (A0A2X0M625)

Pathway: pectin degradation (glycan metabolism) in Microbotryum saponariae.
